# Inositol phosphate metabolism - Neisseria arctica
KEGG pathway naw00562
Organism: Neisseria arctica (Prokaryotes > Bacteria > Betaproteobacteria > Neisseria)
Derived from the reference map by orthology, which does not show that the pathway is active here.
Class: Metabolism > Carbohydrate metabolism

Reactions
- 1D-myo-Inositol 3-phosphate => myo-Inositol. 1D-myo-Inositol 3-phosphate + H2O <=> myo-Inositol + Orthophosphate (R01187, EC 3.1.3.25). Catalysed by myo-inositol-1(or 4)-monophosphatase: LVJ86_01640, LVJ86_03020.
- Inositol 1-phosphate => myo-Inositol. Inositol 1-phosphate + H2O <=> myo-Inositol + Orthophosphate (R01185, EC 3.1.3.25). Catalysed by myo-inositol-1(or 4)-monophosphatase: LVJ86_01640, LVJ86_03020.
- Glycerone phosphate => D-Glyceraldehyde 3-phosphate. D-Glyceraldehyde 3-phosphate <=> Glycerone phosphate (R01015, EC 5.3.1.1). Catalysed by triosephosphate isomerase (TIM): tpiA (LVJ86_09010).
- myo-Inositol 4-phosphate => myo-Inositol. myo-Inositol 4-phosphate + H2O <=> myo-Inositol + Orthophosphate (R01186, EC 3.1.3.25). Catalysed by myo-inositol-1(or 4)-monophosphatase: LVJ86_01640, LVJ86_03020.
